Isopentenyl diphosphate biosynthesis via DXP pathway in Aliivibrio wodanis

Class: Isoprenoid biosynthesis. Proteins placed by automatic annotation (unreviewed entries).

Sub-pathway: isopentenyl diphosphate from 1-deoxy-D-xylulose 5-phosphate
Step 1 of 6: 1-deoxy-D-xylulose-5-phosphate reductoisomerase (EC 1.1.1.267). Genes: dxr (AWOD_I_2074, A0A090KKR8)
  2-C-methyl-D-erythritol 4-phosphate + NADP(+) = 1-deoxy-D-xylulose 5-phosphate + NADPH + H(+) [RHEA:13717]
Step 2 of 6: 2-C-methyl-D-erythritol 4-phosphate cytidylyltransferase (EC 2.7.7.60). Genes: ispD (AWOD_I_2153, A0A090IV40)
  2-C-methyl-D-erythritol 4-phosphate + CTP + H(+) = 4-CDP-2-C-methyl-D-erythritol + diphosphate [RHEA:13429]
Step 3 of 6: 4-(cytidine 5'-diphospho)-2-C-methyl-D-erythritol kinase (EC 2.7.1.148). Genes: ispE (AWOD_I_0735, A0A090KGW9)
  4-CDP-2-C-methyl-D-erythritol + ATP = 4-CDP-2-C-methyl-D-erythritol 2-phosphate + ADP + H(+) [RHEA:18437]
Step 4 of 6: 2-C-methyl-D-erythritol 2,4-cyclodiphosphate synthase (EC 4.6.1.12). Genes: ispF (AWOD_I_2152, A0A090KL22)
  4-CDP-2-C-methyl-D-erythritol 2-phosphate = 2-C-methyl-D-erythritol 2,4-cyclic diphosphate + CMP [RHEA:23864]
Step 5 of 6: (E)-4-hydroxy-3-methylbut-2-enyl-diphosphate synthase (flavodoxin) (EC 1.17.7.3). Genes: ispG (AWOD_I_0604, A0A090IN31)
  (2E)-4-hydroxy-3-methylbut-2-enyl diphosphate + oxidized [flavodoxin] + H2O + 2 H(+) = 2-C-methyl-D-erythritol 2,4-cyclic diphosphate + reduced [flavodoxin] [RHEA:43604]
Step 6 of 6: 4-hydroxy-3-methylbut-2-enyl diphosphate reductase (EC 1.17.7.4). Genes: ispH (AWOD_I_2210, A0A090IP61)
  isopentenyl diphosphate + 2 oxidized [2Fe-2S]-[ferredoxin] + H2O = (2E)-4-hydroxy-3-methylbut-2-enyl diphosphate + 2 reduced [2Fe-2S]-[ferredoxin] + 2 H(+) [RHEA:24488]
  dimethylallyl diphosphate + 2 oxidized [2Fe-2S]-[ferredoxin] + H2O = (2E)-4-hydroxy-3-methylbut-2-enyl diphosphate + 2 reduced [2Fe-2S]-[ferredoxin] + 2 H(+) [RHEA:24825]
